Clusters of the STRING functional association network
Organism: Mixia osmundae IAM 14324

Glycolytic process, and Insulin effects increased synthesis of Xylulose-5-Phosphate: Mo00909, Mo01111, Mo01200, Mo01295, Mo02913, Mo03296, Mo03338, Mo03750, Mo03751, Mo04652, Mo05338, Mo06647
Glycolytic process: Mo00909, Mo01200, Mo01295, Mo02913, Mo03296, Mo04652
Carbohydrate kinase activity: Mo00086, Mo01225, Mo03325, Mo03991, Mo04761, Mo05617
Stb2/Stb6, and Ras GTPase-activating protein: Mo01800, Mo01799, Mo03465, Mo03464, Mo06693
Pentose-phosphate shunt: Mo00065, Mo01202, Mo04634, Mo05611, Mo05781
D-ribose metabolic process, and Ribose-phosphate pyrophosphokinase: Mo01208, Mo01562, Mo01684, Mo03829, Mo04656, Mo05140, Mo06212
Metabolism of nucleotides, and Protein maturation by nickel ion transfer: Mo00331, Mo00348, Mo00542, Mo00576, Mo00429, Mo00488, Mo00661, Mo00741, Mo00747, Mo00797, Mo00816, Mo00924, Mo01038, Mo01240, Mo01642, Mo01728, Mo01903, Mo01912, Mo01919, Mo02174, Mo02237, Mo02490, Mo02547, Mo02769, Mo02942, Mo03010, Mo03130, Mo03352, Mo03387, Mo03912, Mo04045, Mo04544, Mo04556, Mo04838, Mo04973, Mo05276, Mo05388, Mo05487, Mo05770, Mo05817, Mo06311, Mo06335, Mo05871, Mo05896, Mo06046, Mo06450, Mo06506, Mo06681
Ribonucleoside monophosphate metabolic process, and Protein maturation by nickel ion transfer: Mo00331, Mo00576, Mo00429, Mo00488, Mo00661, Mo00797, Mo00924, Mo01240, Mo01642, Mo01912, Mo01919, Mo02174, Mo02490, Mo02547, Mo02769, Mo03130, Mo03352, Mo03912, Mo04556, Mo04838, Mo05388, Mo05770, Mo05817, Mo05871, Mo05896, Mo06046, Mo06450, Mo06506, Mo06681
Purine nucleoside monophosphate metabolic process, and Protein maturation by nickel ion transfer: Mo00331, Mo00429, Mo00488, Mo00661, Mo00797, Mo00924, Mo01240, Mo01912, Mo01919, Mo02490, Mo02547, Mo02769, Mo03352, Mo04556, Mo04838, Mo05388, Mo05770, Mo05871, Mo06450, Mo06506, Mo06681
Purine nucleoside monophosphate metabolic process, and GRIP domain: Mo00331, Mo00488, Mo00661, Mo00924, Mo01240, Mo02769, Mo03352, Mo04556, Mo04838, Mo05388, Mo05871, Mo06506
Purine-containing compound salvage, and ADP biosynthetic process: Mo00661, Mo00924, Mo03352, Mo04556, Mo04838, Mo05388, Mo05871
GMP biosynthesis, and GRIP domain: Mo00331, Mo00488, Mo01240, Mo02769, Mo06506
De novo IMP biosynthetic process: Mo00797, Mo01912, Mo02547, Mo06450, Mo06681
Pyrimidine biosynthesis, and Nucleobase transport: Mo00576, Mo03912, Mo05817, Mo05896, Mo06046
Cell junction, and HIT zinc finger: Mo01041, Mo01870, Mo03804, Mo04641, Mo05262
Interconversion of nucleotide di- and triphosphates: Mo00348, Mo00747, Mo00816, Mo01728, Mo01903, Mo02237, Mo02942, Mo03010, Mo03387, Mo04045, Mo04544, Mo04973, Mo05276, Mo06311, Mo06335
Interconversion of nucleotide di- and triphosphates: Mo00348, Mo00816, Mo01728, Mo01903, Mo02942, Mo03010, Mo04045, Mo04544, Mo06311, Mo06335
Ribonucleoside-diphosphate reductase complex, and Azathioprine ADME: Mo00348, Mo00816, Mo02942, Mo03010, Mo06311
Mixed, incl. Riboflavin metabolic process, and Nucleoside catabolic process: Mo00111, Mo00455, Mo00537, Mo00538, Mo00892, Mo00952, Mo01422, Mo01458, Mo01650, Mo01817, Mo01977, Mo02311, Mo02366, Mo02491, Mo02546, Mo02729, Mo02837, Mo03089, Mo03316, Mo03488, Mo03737, Mo03738, Mo04186, Mo05039, Mo06357, Mo06059, Mo06169, Mo06535, Mo06709, Mo06744, Mo06756
Mixed, incl. Nucleoside catabolic process, and Cytidine deaminase-like: Mo00892, Mo00952, Mo01422, Mo01458, Mo01650, Mo01977, Mo02491, Mo03737, Mo03738, Mo06059, Mo06169, Mo06535, Mo06744
Cytidine deaminase-like, and HD domain: Mo01458, Mo01977, Mo02491, Mo06059, Mo06169, Mo06744
Riboflavin metabolic process, and Tetrahydrofolylpolyglutamate metabolic process: Mo00455, Mo00537, Mo00538, Mo01817, Mo02311, Mo02366, Mo02546, Mo02729, Mo02837, Mo04186, Mo05039, Mo06709
Riboflavin metabolic process: Mo00455, Mo01817, Mo02366, Mo02546, Mo02729, Mo05039
Mixed, incl. MAP kinase activation, and Sema3A PAK dependent Axon repulsion: Mo00013, Mo00315, Mo00574, Mo00592, Mo01004, Mo01045, Mo01207, Mo01635, Mo01810, Mo01819, Mo02470, Mo02469, Mo02492, Mo02510, Mo02618, Mo03063, Mo03369, Mo03763, Mo03819, Mo03888, Mo03895, Mo03894, Mo04041, Mo04127, Mo04255, Mo04462, Mo04483, Mo04604, Mo04661, Mo04894, Mo05001, Mo05290, Mo05427, Mo05494, Mo05698, Mo06057, Mo06423, Mo06534
Tetrahydrofolylpolyglutamate metabolic process, and GTP cyclohydrolase I, C-terminal/NADPH-dependent 7-cyano-7-deazaguanine reductase: Mo00537, Mo00538, Mo02311, Mo02837, Mo04186, Mo06709
Mixed, incl. MAP kinase activation, and Sema3A PAK dependent Axon repulsion: Mo00013, Mo00574, Mo00592, Mo01004, Mo01207, Mo01635, Mo01810, Mo01819, Mo02470, Mo02469, Mo02492, Mo02510, Mo02618, Mo03063, Mo03369, Mo03763, Mo03819, Mo03895, Mo03894, Mo04041, Mo04127, Mo04255, Mo04462, Mo04604, Mo04661, Mo04894, Mo05001, Mo05290, Mo05427, Mo05494, Mo06057
Mixed, incl. Heme biosynthetic process, and Oxidoreductase activity, acting on NAD(P)H: Mo00353, Mo00461, Mo00497, Mo00704, Mo01104, Mo01315, Mo01357, Mo01500, Mo01509, Mo01456, Mo01598, Mo01613, Mo01771, Mo01877, Mo02076, Mo02118, Mo02715, Mo02733, Mo02963, Mo02983, Mo03012, Mo03099, Mo03098, Mo03431, Mo03564, Mo03518, Mo03701, Mo03840, Mo04175, Mo04269, Mo04383, Mo04397, Mo04399, Mo04540, Mo04753, Mo05484, Mo05485, Mo05486, Mo05584, Mo06337, Mo06590, Mo06629, Mo06680
Oxidoreductase activity, acting on NAD(P)H, and Sulfur metabolism: Mo00353, Mo00497, Mo01104, Mo01315, Mo01357, Mo01500, Mo01509, Mo01456, Mo01613, Mo01771, Mo01877, Mo02076, Mo02118, Mo02715, Mo02733, Mo02963, Mo03012, Mo03099, Mo03098, Mo03431, Mo03564, Mo03518, Mo03840, Mo04269, Mo04383, Mo04397, Mo04399, Mo04540, Mo05485, Mo05486, Mo06590, Mo06629, Mo06680
Mixed, incl. Sulfur metabolism, and O2/CO2 exchange in erythrocytes: Mo00353, Mo00497, Mo01104, Mo01315, Mo01357, Mo01500, Mo01456, Mo01613, Mo01771, Mo01877, Mo02715, Mo02963, Mo03012, Mo03099, Mo03098, Mo03431, Mo03564, Mo04269, Mo04383, Mo04397, Mo04399, Mo04540, Mo05485, Mo05486, Mo06590, Mo06629, Mo06680
Mixed, incl. O2/CO2 exchange in erythrocytes, and Sulfate assimilation: Mo00353, Mo00497, Mo01315, Mo01357, Mo01500, Mo01456, Mo01613, Mo01771, Mo01877, Mo02715, Mo03012, Mo03099, Mo03098, Mo03431, Mo04269, Mo04383, Mo04397, Mo04540, Mo05485, Mo05486, Mo06590, Mo06680
O2/CO2 exchange in erythrocytes, and Nitrate assimilation: Mo01357, Mo01613, Mo02715, Mo03012, Mo03099, Mo03098, Mo03431, Mo04269, Mo04383, Mo05485, Mo05486, Mo06590
Nitrate assimilation, and Molybdenum ion binding: Mo01357, Mo03012, Mo03099, Mo04269, Mo05485, Mo05486
Mixed, incl. MAPK cascade, and VEGFR2 mediated cell proliferation: Mo00013, Mo00574, Mo00592, Mo01004, Mo01207, Mo01635, Mo01810, Mo01819, Mo02492, Mo02510, Mo02618, Mo03063, Mo03369, Mo04041, Mo04127, Mo04462, Mo04604, Mo04661, Mo04894, Mo05001, Mo05290, Mo05427, Mo05494, Mo06057
MAPK cascade, and Negative regulation of MAPK cascade: Mo00013, Mo00574, Mo01004, Mo01207, Mo01635, Mo01819, Mo02492, Mo02618, Mo03063, Mo03369, Mo04041, Mo04127, Mo04462, Mo04661, Mo04894, Mo05001, Mo05290, Mo06057
Sulfate assimilation, and Cytochrome c: Mo00353, Mo00497, Mo01315, Mo01500, Mo01456, Mo01771, Mo01877, Mo04397, Mo04540, Mo06680
Sulfate assimilation: Mo00497, Mo01315, Mo01500, Mo01456, Mo04540
MAPK cascade, and Stress response: Mo01004, Mo01207, Mo01635, Mo02492, Mo02618, Mo03369, Mo04041, Mo04127, Mo05001, Mo05290
Vitamin B2 (riboflavin) metabolism, and NADPH-dependent FMN reductase-like: Mo01104, Mo02963, Mo03564, Mo04399, Mo06629
MAPK3 (ERK1) activation, and Signalling to ERK5: Mo01004, Mo01207, Mo02492, Mo02618, Mo04127
Heme biosynthetic process: Mo00461, Mo00704, Mo01598, Mo02983, Mo03701, Mo04175, Mo04753, Mo05484, Mo05584, Mo06337
